Organism: Rhizophagus irregularis DAOM 181602=DAOM 197198. Proteins placed by automatic annotation (unreviewed entries).

Other members. Genes: GLOIN_2v912931 (U9SYA6), GLOIN_2v1475030 (A0A2P4QEC2)

Pathway: protein sumoylation (protein modification) in Rhizophagus irregularis DAOM 181602=DAOM 197198.
